Other glycan degradation - Salvelinus fontinalis (brook trout)
KEGG pathway sfon00511
Organism: Salvelinus fontinalis (brook trout) (Eukaryotes > Animals > Fishes > other Teleostei)
Projected from a reference pathway through KEGG orthologs, so not all of it need apply to this organism.
Class: Metabolism > Glycan biosynthesis and metabolism

[Genes]
  129819617: sialidase-1-like [K01186; EC 3.2.1.18]
  129831363: sialidase-1-like isoform X1 [K01186; EC 3.2.1.18]
  man2c1 (129841802): (RefSeq) alpha-mannosidase 2C1 isoform X1 [K01191; EC 3.2.1.24]
  manba (129842507): (RefSeq) beta-mannosidase isoform X1 [K01192; EC 3.2.1.25]
  129841897: lysosomal acid glucosylceramidase-like isoform X1 [K01201; EC 3.2.1.45]
  129842335: lysosomal acid glucosylceramidase-like isoform X1 [K01201; EC 3.2.1.45]
  fuca2 (129811968): (RefSeq) plasma alpha-L-fucosidase [K01206; EC 3.2.1.51]
  129820311: tissue alpha-L-fucosidase-like [K01206; EC 3.2.1.51]
  129830653: tissue alpha-L-fucosidase-like [K01206; EC 3.2.1.51]
  129833718: cytosolic endo-beta-N-acetylglucosaminidase-like [K01227; EC 3.2.1.96]
  129833719: cytosolic endo-beta-N-acetylglucosaminidase-like [K01227; EC 3.2.1.96]
  zgc:153169 (129851735): (RefSeq) N(4)-(Beta-N-acetylglucosaminyl)-L-asparaginase isoform X1 [K01444; EC 3.5.1.26]
  aga (129858262): (RefSeq) N(4)-(beta-N-acetylglucosaminyl)-L-asparaginase isoform X1 [K01444; EC 3.5.1.26]
  glb1 (129855830): (RefSeq) beta-galactosidase [K12309; EC 3.2.1.23]
  129840018: lysosomal alpha-mannosidase-like [K12311; EC 3.2.1.24]
  129846175: lysosomal alpha-mannosidase-like [K12311; EC 3.2.1.24]
  man2b2 (129865895): (RefSeq) epididymis-specific alpha-mannosidase isoform X1 [K12312; EC 3.2.1.24]
  neu4 (129822411): (RefSeq) LOW QUALITY PROTEIN: sialidase-4 [K12357; EC 3.2.1.18]
  129863436: sialidase-3-like [K12357; EC 3.2.1.18]
  129868973: sialidase-3-like isoform X1 [K12357; EC 3.2.1.18]
  129818141: beta-hexosaminidase subunit beta-like isoform X1 [K12373; EC 3.2.1.52]
  hexa (129861890): (RefSeq) beta-hexosaminidase subunit alpha [K12373; EC 3.2.1.52]
  129863712: beta-hexosaminidase subunit beta-like isoform X1 [K12373; EC 3.2.1.52]
  hexd (129829044): (RefSeq) hexosaminidase D [K14459; EC 3.2.1.52]
  129844098: hexosaminidase D-like [K14459; EC 3.2.1.52]
  129844109: hexosaminidase D-like [K14459; EC 3.2.1.52]
  gba2 (129835343): (RefSeq) non-lysosomal glucosylceramidase [K17108; EC 3.2.1.45]
